Organism: Oryza sativa Kitaake
Source: MapMan bin assignment (PLAZA 5.0)

Genes assigned to this bin (2):
- OsKitaake01g448800
- OsKitaake02g348100

MapMan bin: Multi-process regulation > Programmed Cell Death (PCD) system > CPR5-CKI signalling pathway > regulatory nucleoporin (CPR5)
Identifier: 27.2.9.1
Parent bin: Multi-process regulation > Programmed Cell Death (PCD) system > CPR5-CKI signalling pathway
